Protoporphyrin-IX biosynthesis in Paracoccus shanxieyensis

Class: Porphyrin-containing compound metabolism. Proteins placed by automatic annotation (unreviewed entries).

Sub-pathway: 5-aminolevulinate from glycine
Step 1 of 1: 5-aminolevulinate synthase (EC 2.3.1.37). Genes: hemA (GL284_05305, A0A6L6IVL8)
  succinyl-CoA + glycine + H(+) = 5-aminolevulinate + CO2 + CoA [RHEA:12921]

Sub-pathway: coproporphyrinogen-III from 5-aminolevulinate
Step 1 of 4: porphobilinogen synthase (EC 4.2.1.24). Genes: hemB (GL284_14090, A0A6L6J2A7)
  2 5-aminolevulinate = porphobilinogen + 2 H2O + H(+) [RHEA:24064]
Step 2 of 4: hydroxymethylbilane synthase (EC 2.5.1.61). Genes: hemC (GL284_12725, A0A6L6J1I1)
  4 porphobilinogen + H2O = hydroxymethylbilane + 4 NH4(+) [RHEA:13185]
Step 4 of 4: uroporphyrinogen decarboxylase (EC 4.1.1.37). Genes: hemE (GL284_12720, A0A6L6IYZ0)
  uroporphyrinogen III + 4 H(+) = coproporphyrinogen III + 4 CO2 [RHEA:19865]

Sub-pathway: protoporphyrin-IX from protoporphyrinogen-IX
Step 1 of 1. Genes: GL284_19085 (A0A6L6J0N4)
  protoporphyrinogen IX + 3 A = protoporphyrin IX + 3 AH2 [RHEA:62000]
